LPS lipid A biosynthesis in Legionella hackeliae

Class: Bacterial outer membrane biogenesis. Proteins placed by automatic annotation (unreviewed entries).

Member: UDP-N-acetylglucosamine diphosphorylase (EC 2.7.7.23); glucosamine-1-phosphate N-acetyltransferase (EC 2.3.1.157). Genes: glmU (LHA_0184, A0A0A8UKP0)
  N-acetyl-alpha-D-glucosamine 1-phosphate + UTP + H(+) = UDP-N-acetyl-alpha-D-glucosamine + diphosphate [RHEA:13509]
  alpha-D-glucosamine 1-phosphate + acetyl-CoA = N-acetyl-alpha-D-glucosamine 1-phosphate + CoA + H(+) [RHEA:13725]
Member: UDP-3-O-(3-hydroxymyristoyl)glucosamine N-acyltransferase (EC 2.3.1.191). Genes: lpxD (LHA_0216, A0A0A8URC2), lpxD (LHA_3168, A0A0A8UYH2)
  a UDP-3-O-[(3R)-3-hydroxyacyl]-alpha-D-glucosamine + a (3R)-hydroxyacyl-[ACP] = a UDP-2-N,3-O-bis[(3R)-3-hydroxyacyl]-alpha-D-glucosamine + holo-[ACP] + H(+) [RHEA:53836]
Member: lipid-A-disaccharide synthase (EC 2.4.1.182). Genes: lpxB (LHA_1809, A0A0A8UUS4), lpxB (LHA_3167, A0A0A8UXC6)
  a lipid X + a UDP-2-N,3-O-bis[(3R)-3-hydroxyacyl]-alpha-D-glucosamine = a lipid A disaccharide + UDP + H(+) [RHEA:67828]
